PPAR signaling pathway - Fulmarus glacialis (Northern fulmar)
KEGG pathway fga03320
Organism: Fulmarus glacialis (Northern fulmar) (Eukaryotes > Animals > Birds > other Neoaves)
The steps and any description are KEGG's general ones. This genome's genes are matched to them by orthology.
Class: Organismal Systems > Endocrine system

Interactions and regulation (reference wiring, genes placed by orthology)
Key: -> activation, -| inhibition, => induced expression, =| repressed expression, --- binding, -+- dissociation, ..> indirect effect, -/- lost interaction, ... state change.
Leukotriene B4/8(S)-HETE -> PPARA (phosphorylation)
9-cis-Retinoic acid -> RXRG/104075026 [RXRA] (phosphorylation)
the complex of PPARA + RXRG/104075026 [RXRA] => HMGCS1; PLTP; ME3/104082665 [maeB]; 104069414 [SCD]/104071058 [SCD]; 104078771 [FADS2]; 104078458 [CYP7A1]; 104080441 [CYP8B1]; NR1H3; 104079121 [DBI]; FABP1; SLC27A1/SLC27A4; LPL; ACSL4 group (ACSL4, ACSL5, ACSL3, ACSL6, ACSL1, ACSBG1, ACSBG2); EHHADH; ACAA1; 104077709 [SCP2]; ACOX3/ACOX2/104072446 [ACOX1_3]; CPT1A; CPT2; 104070617 [ACADM]/104082781 [ACADM]; ANGPTL4
the complex of PPARD + RXRG/104075026 [RXRA] => CPT1A; ACADL; LPL; ACOX3/ACOX2/104072446 [ACOX1_3]; ANGPTL4; PDPK1; 104071453 [UBB_C]
9(S)-HODE/13(S)-HODE -> PPARG (phosphorylation)
the complex of PPARG + RXRG/104075026 [RXRA] => 104069414 [SCD]/104071058 [SCD]; NR1H3; 104076041 [CYP27A1]; SLC27A1/SLC27A4; CD36; LPL; ACSL4 group; CPT1A; ANGPTL4; PLIN1/PLIN2; 104080268 [FABP4]; ADIPOQ; 104080689 [SORBS1]; 104081956 [MMP1]; PCK1; 104077196 [AQP7]; GK

Genes
CD36 (104078441): platelet glycoprotein 4 [K06259]
SLC27A1 (104078278): LOW QUALITY PROTEIN: long-chain fatty acid transport protein 1 [K08745; EC 6.2.1.-]
SLC27A4 (104079198): LOW QUALITY PROTEIN: long-chain fatty acid transport protein 4 [K08745; EC 6.2.1.-]
SLC27A2 (104069167): very long-chain acyl-CoA synthetase [K08746; EC 6.2.1.-, 6.2.1.3]
104078013: very long-chain acyl-CoA synthetase-like [K08746; EC 6.2.1.-, 6.2.1.3]
SLC27A6 (104069063): long-chain fatty acid transport protein 6 [K08749]
104069488: long-chain fatty acid transport protein 6-like [K08749]
FABP1 (104075574): fatty acid-binding protein, liver [K08750]
FABP2 (104080288): fatty acid-binding protein, intestinal [K08751]
104080268: fatty acid-binding protein, adipocyte-like [K08753]
104072470: LOW QUALITY PROTEIN: fatty acid-binding protein, epidermal-like [K08754]
FABP6 (104071929): gastrotropin [K08755]
FABP7 (104083693): fatty acid-binding protein, brain [K08756]
PPARA (104083457): peroxisome proliferator-activated receptor alpha [K07294]
104075026: retinoic acid receptor RXR-alpha [K08524]
RXRG (104081142): retinoic acid receptor RXR-gamma [K08526]
PPARD (104072324): peroxisome proliferator-activated receptor delta isoform X1 [K04504]
PPARG (104083834): peroxisome proliferator-activated receptor gamma [K08530]
HMGCS1 (104078696): hydroxymethylglutaryl-CoA synthase, cytoplasmic [K01641; EC 2.3.3.10]
PLTP (104074948): phospholipid transfer protein [K08761]
ME3 (104081722): NADP-dependent malic enzyme, mitochondrial [K00029; EC 1.1.1.40]
104082665: NADP-dependent malic enzyme [K00029; EC 1.1.1.40]
104078771: fatty acid desaturase 2-like [K10226; EC 1.14.19.3]
104069414: stearoyl-CoA desaturase 5 [K00507; EC 1.14.19.1]
104071058: acyl-CoA desaturase-like [K00507; EC 1.14.19.1]
104078458: cholesterol 7-alpha-monooxygenase [K00489; EC 1.14.14.23]
104080441: 7-alpha-hydroxycholest-4-en-3-one 12-alpha-hydroxylase [K07431; EC 1.14.14.139]
NR1H3 (104071254): oxysterols receptor LXR-alpha [K08536]
104076041: sterol 26-hydroxylase, mitochondrial [K00488; EC 1.14.15.15]
104079121: acyl-CoA-binding protein-like [K08762]
LPL (104078246): lipoprotein lipase [K01059; EC 3.1.1.34]
ACSL4 (104069312): long-chain-fatty-acid--CoA ligase 4 [K01897; EC 6.2.1.3]
ACSL5 (104069711): long-chain-fatty-acid--CoA ligase 5 isoform X1 [K01897; EC 6.2.1.3]
ACSL3 (104076040): long-chain-fatty-acid--CoA ligase 3 isoform X1 [K01897; EC 6.2.1.3]
ACSL6 (104080662): long-chain-fatty-acid--CoA ligase 6 isoform X4 [K01897; EC 6.2.1.3]
ACSL1 (104083923): long-chain-fatty-acid--CoA ligase 1 isoform X1 [K01897; EC 6.2.1.3]
ACSBG1 (104077590): long-chain-fatty-acid--CoA ligase ACSBG1 [K15013; EC 6.2.1.3]
ACSBG2 (104078193): long-chain-fatty-acid--CoA ligase ACSBG2 [K15013; EC 6.2.1.3]
EHHADH (104075194): peroxisomal bifunctional enzyme [K07514; EC 4.2.1.17, 1.1.1.35, 5.3.3.8]
ACAA1 (104080335): 3-ketoacyl-CoA thiolase, peroxisomal [K07513; EC 2.3.1.16]
104077709: non-specific lipid-transfer protein [K08764; EC 2.3.1.176]
104072446: LOW QUALITY PROTEIN: peroxisomal acyl-coenzyme A oxidase 1-like [K00232; EC 1.3.3.6]
ACOX3 (104073722): peroxisomal acyl-coenzyme A oxidase 3 [K00232; EC 1.3.3.6]
ACOX2 (104076315): peroxisomal acyl-coenzyme A oxidase 2 [K10214; EC 1.17.99.3]
CPT1A (104078167): carnitine O-palmitoyltransferase 1, liver isoform [K08765; EC 2.3.1.21]
CPT2 (104071591): carnitine O-palmitoyltransferase 2, mitochondrial [K08766; EC 2.3.1.21]
ACADL (104077331): long-chain specific acyl-CoA dehydrogenase, mitochondrial [K00255; EC 1.3.8.8]
104070617: medium-chain specific acyl-CoA dehydrogenase, mitochondrial [K00249; EC 1.3.8.7]
104082781: LOW QUALITY PROTEIN: medium-chain specific acyl-CoA dehydrogenase, mitochondrial-like [K00249; EC 1.3.8.7]
ANGPTL4 (104083538): angiopoietin-related protein 4 [K08767]
104080689: sorbin and SH3 domain-containing protein 1-like [K06086]
PLIN1 (104073355): perilipin-1 [K08768]
PLIN2 (104071528): perilipin-2 isoform X1 [K17284]
ADIPOQ (104069472): adiponectin [K07296]
104081956: interstitial collagenase-like [K01388; EC 3.4.24.7]
PDPK1 (104082750): 3-phosphoinositide-dependent protein kinase 1 [K06276; EC 2.7.11.1]
104071453: polyubiquitin-B [K08770]
PCK1 (104078783): phosphoenolpyruvate carboxykinase, cytosolic [GTP] [K01596; EC 4.1.1.32]
GK (104069594): glycerol kinase [K00864; EC 2.7.1.30]
104077196: aquaporin-7-like [K08771]
